Organism: Silicimonas algicola. Proteins placed by automatic annotation (unreviewed entries).

Sub-pathway: AMP from IMP
Step 1 of 2: adenylosuccinate synthase (EC 6.3.4.4). Genes: purA (C8D95_10865, A0A316GK41)
  IMP + L-aspartate + GTP = N(6)-(1,2-dicarboxyethyl)-AMP + GDP + phosphate + 2 H(+) [RHEA:15753]
Step 2 of 2: adenylosuccinate lyase (EC 4.3.2.2). Genes: C8D95_102471 (A0A316GB31)
  N(6)-(1,2-dicarboxyethyl)-AMP = fumarate + AMP [RHEA:16853]
  (2S)-2-[5-amino-1-(5-phospho-beta-D-ribosyl)imidazole-4-carboxamido]succinate = 5-amino-1-(5-phospho-beta-D-ribosyl)imidazole-4-carboxamide + fumarate [RHEA:23920]

Pathway: AMP biosynthesis via de novo pathway (purine metabolism) in Silicimonas algicola.
